Acinetobacter baumannii USA15
=============================

Carbohydrate-active enzymes of this genome, by CAZy family (locus or protein name [GenBank protein]).
Taxonomy ID: 470
Lineage: cellular organisms; Bacteria; Pseudomonadati; Pseudomonadota; Gammaproteobacteria; Moraxellales; Moraxellaceae; Acinetobacter; Acinetobacter calcoaceticus/baumannii complex
Glycoside Hydrolases (GH) in 16 proteins; GlycosylTransferases (GT) in 22 proteins; Carbohydrate Esterases (CE) in 3 proteins; Carbohydrate-Binding Modules (CBM) in 4 proteins

GH3
  B7L41_04660 [ARG30548.1]
GH23
  B7L41_00020 [ARG29693.1]
  B7L41_18490 [ARG33135.1]
  B7L41_16590 [ARG32790.1]
  B7L41_02970 [ARG33333.1]
  B7L41_16610 [ARG32793.1]
GH23+CBM50+CBM50+CBM50+CBM50+CBM50+CBM50+CBM50+CBM50
  B7L41_07395 [ARG31045.1]
GH24
  B7L41_14660 [ARG32425.1]
GH25
  B7L41_03015 [ARG30243.1]
GH103
  B7L41_02070 [ARG30074.1]
  B7L41_15065 [ARG32503.1]
GH108
  B7L41_08150 [ARG31187.1]
  B7L41_13420 [ARG32192.1]
GHnc
  B7L41_16125 [ARG32702.1]
  B7L41_15070 [ARG32504.1]
GT2
  B7L41_06815 [ARG30938.1]
  B7L41_14235 [ARG32348.1]
  B7L41_13770 [ARG32258.1]
  B7L41_15920 [ARG32664.1]
  B7L41_17880 [ARG33027.1]
  B7L41_16415 [ARG32758.1]
GT4
  B7L41_02365 [ARG30126.1]
  B7L41_04350 [ARG30488.1]
  B7L41_04670 [ARG30550.1]
  B7L41_17875 [ARG33026.1]
  B7L41_17850 [ARG33022.1]
GT19
  B7L41_10790 [ARG31690.1]
GT20
  B7L41_06005 [ARG30790.1]
GT25
  B7L41_17865 [ARG33024.1]
GT28
  B7L41_01185 [ARG29912.1]
GT30
  B7L41_01065 [ARG29888.1]
GT51
  B7L41_07070 [ARG30986.1]
  B7L41_14505 [ARG32397.1]
  B7L41_19330 [ARG33296.1]
GT119
  B7L41_15060 [ARG32502.1]
  B7L41_03445 [ARG30322.1]
GT133
  B7L41_02360 [ARG30125.1]
CE4
  B7L41_01255 [ARG29926.1]
CE4+GH153
  B7L41_06810 [ARG30937.1]
CE11
  B7L41_01155 [ARG29906.1]
CBM50
  B7L41_02900 [ARG30227.1]
  B7L41_06090 [ARG30807.1]
  B7L41_15610 [ARG32603.1]